A KEGG organism pathway
Organism: Legionella cardiaca (Prokaryotes > Bacteria > other Gammaproteobacteria > Legionella)
Derived from the reference map by orthology, which does not show that the pathway is active here.
Only part of this genome's gene assignments is listed here.

Reactions:
Palmitoyl-CoA => Hexadecanoic acid. Palmitoyl-CoA + H2O <=> CoA + Hexadecanoic acid (R01274, EC 3.1.2.2, 3.1.2.-). Catalysed by acyl-CoA thioesterase I: PXX05_04470; acyl-CoA thioesterase: yciA (PXX05_14410).
Stearoyl-CoA => Oleoyl-CoA. Stearoyl-CoA + 2 Ferrocytochrome b5 + Oxygen + 2 H+ <=> Oleoyl-CoA + 2 Ferricytochrome b5 + 2 H2O (R02222, EC 1.14.19.1). Catalysed by stearoyl-CoA desaturase (Delta-9 desaturase): PXX05_00100, PXX05_03805.
Palmitoyl-CoA => Palmitoleoyl-CoA. Palmitoyl-CoA + 2 Ferrocytochrome b5 + Oxygen + 2 H+ <=> Palmitoleoyl-CoA + 2 Ferricytochrome b5 + 2 H2O (R12173, EC 1.14.19.1). Catalysed by stearoyl-CoA desaturase (Delta-9 desaturase): PXX05_00100, PXX05_03805.

Name of this pathway: Biosynthesis of unsaturated fatty acids - Legionella cardiaca
KEGG pathway lcad01040
Class: Metabolism > Lipid metabolism
